L-methionine biosynthesis via de novo pathway in Streptomyces spinoverrucosus

Class: Amino-acid biosynthesis. Proteins placed by automatic annotation (unreviewed entries).

Sub-pathway: L-homoserine from L-aspartate
Step 1 of 3: aspartate kinase (EC 2.7.2.4). Genes: SSP24_40060 (A0A4Y3VKU4)
  L-aspartate + ATP = 4-phospho-L-aspartate + ADP [RHEA:23776]
Step 2 of 3: aspartate-semialdehyde dehydrogenase (EC 1.2.1.11). Genes: asd_1 (SSP24_40070, A0A4Y3VGX9), asd_2 (SSP24_49460, A0A4Y3VNF3)
  L-aspartate 4-semialdehyde + phosphate + NADP(+) = 4-phospho-L-aspartate + NADPH + H(+) [RHEA:24284]
Step 3 of 3: homoserine dehydrogenase (EC 1.1.1.3). Genes: SSP24_61520 (A0A4Y3VNQ6)
  L-homoserine + NAD(+) = L-aspartate 4-semialdehyde + NADH + H(+) [RHEA:15757]
  L-homoserine + NADP(+) = L-aspartate 4-semialdehyde + NADPH + H(+) [RHEA:15761]

Sub-pathway: L-methionine from L-homocysteine (MetH route)
Step 1 of 1: methionine synthase (EC 2.1.1.13). Genes: SSP24_21100 (A0A4Y3VDV2)
  (6S)-5-methyl-5,6,7,8-tetrahydrofolate + L-homocysteine = (6S)-5,6,7,8-tetrahydrofolate + L-methionine [RHEA:11172]
